L-arginine biosynthesis in Agromyces binzhouensis

Class: Amino-acid biosynthesis. Proteins placed by automatic annotation (unreviewed entries).

Sub-pathway: N(2)-acetyl-L-ornithine from L-glutamate
Step 1 of 4: amino-acid N-acetyltransferase (EC 2.3.1.1); glutamate N-acetyltransferase (EC 2.3.1.35). Genes: argJ (ESO86_12205, A0A4Q2JHM6)
  L-glutamate + acetyl-CoA = N-acetyl-L-glutamate + CoA + H(+) [RHEA:24292]
  N(2)-acetyl-L-ornithine + L-glutamate = N-acetyl-L-glutamate + L-ornithine [RHEA:15349]
Step 2 of 4: acetylglutamate kinase (EC 2.7.2.8). Genes: argB (ESO86_12210, A0A4Q2JIW3)
  N-acetyl-L-glutamate + ATP = N-acetyl-L-glutamyl 5-phosphate + ADP [RHEA:14629]
Step 3 of 4: N-acetyl-gamma-glutamyl-phosphate reductase (EC 1.2.1.38). Genes: argC (ESO86_12200, A0A4Q2JE45)
  N-acetyl-L-glutamate 5-semialdehyde + phosphate + NADP(+) = N-acetyl-L-glutamyl 5-phosphate + NADPH + H(+) [RHEA:21588]

Sub-pathway: carbamoyl phosphate from bicarbonate
Step 1 of 1: carbamoyl-phosphate synthase (glutamine-hydrolyzing) (EC 6.3.5.5). Genes: carA (ESO86_05085, A0A4Q2JRR7)
  hydrogencarbonate + L-glutamine + 2 ATP + H2O = carbamoyl phosphate + L-glutamate + 2 ADP + phosphate + 2 H(+) [RHEA:18633]
  L-glutamine + H2O = L-glutamate + NH4(+) [RHEA:15889]
Step 1 of 1: carbamoyl-phosphate synthase (glutamine-hydrolyzing) (EC 6.3.5.5); carbamoyl-phosphate synthase (ammonia) (EC 6.3.4.16). Genes: carB (ESO86_05080, A0A4Q2JTG8)
  hydrogencarbonate + L-glutamine + 2 ATP + H2O = carbamoyl phosphate + L-glutamate + 2 ADP + phosphate + 2 H(+) [RHEA:18633]
  hydrogencarbonate + NH4(+) + 2 ATP = carbamoyl phosphate + 2 ADP + phosphate + 2 H(+) [RHEA:18029]

Sub-pathway: L-arginine from L-ornithine and carbamoyl phosphate
Step 2 of 3: argininosuccinate synthase (EC 6.3.4.5). Genes: argG (ESO86_08135, A0A4Q2JME6)
  L-citrulline + L-aspartate + ATP = 2-(N(omega)-L-arginino)succinate + AMP + diphosphate + H(+) [RHEA:10932]
Step 3 of 3: argininosuccinate lyase (EC 4.3.2.1). Genes: argH (ESO86_14335, A0A4V1QRF7)
  2-(N(omega)-L-arginino)succinate = fumarate + L-arginine [RHEA:24020]
